RNA biosynthesis > transcriptional regulation > transcription factor (S1Fa)
Erigeron canadensis, MapMan bin assignment (PLAZA 5.0)

Identifier: 15.5.31
Parent bin: RNA biosynthesis > transcriptional regulation

Genes assigned to this bin (1):
- ECA233G0967
